EMBL GEMs Aneurinibacillus thermoaerophilus L 420 91: Transport, Outer Membrane
Organism: Aneurinibacillus thermoaerophilus L 420 91
12 reactions and 1 gene.
The model file names no subsystems; reactions are grouped by the subsystem or pathway that their identifiers have in BiGG, VMH, KEGG or MetaCyc, so a group may be only a fragment of its pathway.

reaction | equation | compartment | EC | gene rule | PMID
3-methylbutanoic acid transport via diffusion (extracellular to periplasm) | 3-Methylbutanoic acid [extracellular space] ⇌ 3-Methylbutanoic acid [periplasm] | several | - | WP_091259897.1 | -
4-hydroxybenzaldehyde transport via diffusion (extracellular to periplasm) | 4-Hydroxybenzaldehyde [extracellular space] ⇌ 4-Hydroxybenzaldehyde [periplasm] | several | - | WP_091259897.1 | -
Butanol transport via diffusion (extracellular to periplasm) | Butanol [extracellular space] ⇌ Butanol [periplasm] | several | - | WP_091259897.1 | -
Benzaldehyde transport via diffusion (Extra-organism to periplasm) | Benzaldehyde [periplasm] ⇌ Benzaldehyde [extracellular space] | several | - | WP_091259897.1 | -
Benzoate transport via diffusion (extracellular to periplasm) | Benzoate [extracellular space] ⇌ Benzoate [periplasm] | several | - | WP_091259897.1 | -
Fe-enterobactin transport via ton system (extracellular) | Fe-enterobactin [extracellular space] + H+ [periplasm] → H+ [cytosol] + Fe-enterobactin [periplasm] | several | - | - | -
Guanine transport via diffusion (extracellular to periplasm) | Guanine [extracellular space] ⇌ Guanine [periplasm] | several | - | WP_091259897.1 | -
4-hydroxyphenylacetate transport via diffusion (extracellular to periplasm) | 4-Hydroxyphenylacetate [extracellular space] ⇌ 4-Hydroxyphenylacetate [periplasm] | several | - | - | -
Nitrogen exchange, diffusion (extra-organism to periplasm) | Nitrogen [extracellular space] ⇌ Nitrogen [periplasm] | several | - | WP_091259897.1 | -
Oxalate:Formate antiporter (extracellular to periplasm) | Oxalate [extracellular space] ⇌ Oxalate [periplasm] | several | - | WP_091259897.1 | -
Protoheme transport irreversible out via diffusion (periplasm to extracellular) | Protoheme [periplasm] → Protoheme [extracellular space] | several | - | - | -
Toluene  outer membrane porin transport | Toluene [extracellular space] ⇌ Toluene [periplasm] | several | - | WP_091259897.1 | -